MapMan bin: RNA processing > messenger ribonucleoparticle (mRNP) export > TREX/THO mRNP trafficking complex > THO subcomplex > component THOC2/Tho2
Species: Secale cereale
Database: MapMan bin assignment (PLAZA 5.0)
Identifier: 16.10.1.1.2
Parent bin: RNA processing > messenger ribonucleoparticle (mRNP) export > TREX/THO mRNP trafficking complex > THO subcomplex

Genes assigned to this bin (2):
- GWHGASIY017229
- GWHGASIY035030
